Cholesterol metabolism in Proteus vulgaris MGYG HGUT 02516
Subsystem of AGORA2 Proteus vulgaris MGYG HGUT 02516, a genome-scale metabolic model of Proteus vulgaris MGYG HGUT 02516, version 2.01. It holds 4 reactions and 3 genes.
Reactions are grouped by the subsystem they have in other AGORA2 strains.

- Dimethylallyl diphosphate + Isopentenyl diphosphate => Geranyl diphosphate + Diphosphate in the cytoplasm. Dimethylallyltranstransferase (EC 2.5.1.1), encoded by Proteus_vulgaris_MGYG_HGUT_02516__.RAST.CDS.2144 and Proteus_vulgaris_MGYG_HGUT_02516__.RAST.CDS.3225 and unknown genes.
- Geranyl diphosphate + Isopentenyl diphosphate => Farnesyl diphosphate + Diphosphate in the cytoplasm. Geranyltranstransferase (EC 2.5.1.10), encoded by Proteus_vulgaris_MGYG_HGUT_02516__.RAST.CDS.2144 and unknown genes and Proteus_vulgaris_MGYG_HGUT_02516__.RAST.CDS.3225.
- Farnesyl diphosphate + Isopentenyl diphosphate => 2-trans,6-trans,10-trans-geranylgeranyl diphosphate(3-) + Diphosphate in the cytoplasm. Farnesyltranstransferase (EC 2.5.1.29), encoded by Proteus_vulgaris_MGYG_HGUT_02516__.RAST.CDS.3225.
- Farnesyl diphosphate + Isopentenyl diphosphate => Diphosphate + trans,trans,cis-Geranylgeranyl diphosphate in the cytoplasm. Farnesyltranstransferase (Trans, Trans, Cis-Geranylgeranyl Diphosphate-Generating) (EC 2.5.1.-), encoded by Proteus_vulgaris_MGYG_HGUT_02516__.RAST.CDS.2366.

Genes: Proteus_vulgaris_MGYG_HGUT_02516__.RAST.CDS.2144, Proteus_vulgaris_MGYG_HGUT_02516__.RAST.CDS.3225, Proteus_vulgaris_MGYG_HGUT_02516__.RAST.CDS.2366